MapMan bin: Cell cycle organisation > DNA replication > preinitiation > MCM replicative DNA helicase complex
Species: Lonicera japonica
Database: MapMan bin assignment (PLAZA 5.0)
Identifier: 13.2.1.2
Parent bin: Cell cycle organisation > DNA replication > preinitiation
Child terms with annotated genes: Cell cycle organisation > DNA replication > preinitiation > MCM replicative DNA helicase complex > component MCM2 (1); Cell cycle organisation > DNA replication > preinitiation > MCM replicative DNA helicase complex > component MCM3 (1); Cell cycle organisation > DNA replication > preinitiation > MCM replicative DNA helicase complex > component MCM4 (1); Cell cycle organisation > DNA replication > preinitiation > MCM replicative DNA helicase complex > component MCM5 (1); Cell cycle organisation > DNA replication > preinitiation > MCM replicative DNA helicase complex > component MCM6 (1); Cell cycle organisation > DNA replication > preinitiation > MCM replicative DNA helicase complex > component MCM7 (1); Cell cycle organisation > DNA replication > preinitiation > MCM replicative DNA helicase complex > associated component ETG1 (1); Cell cycle organisation > DNA replication > preinitiation > MCM replicative DNA helicase complex > associated component BICE1 (1)

Cell cycle organisation > DNA replication > preinitiation > MCM replicative DNA helicase complex > component MCM2 (1):
Lj3A1078T19

Cell cycle organisation > DNA replication > preinitiation > MCM replicative DNA helicase complex > component MCM3 (1):
Lj1A1185G63

Cell cycle organisation > DNA replication > preinitiation > MCM replicative DNA helicase complex > component MCM4 (1):
Lj9C379T13

Cell cycle organisation > DNA replication > preinitiation > MCM replicative DNA helicase complex > component MCM5 (1):
Lj7A452G24

Cell cycle organisation > DNA replication > preinitiation > MCM replicative DNA helicase complex > component MCM6 (1):
- Lj1C1152G4

Cell cycle organisation > DNA replication > preinitiation > MCM replicative DNA helicase complex > component MCM7 (1):
- Lj1A17T32

Cell cycle organisation > DNA replication > preinitiation > MCM replicative DNA helicase complex > associated component ETG1 (1):
- Lj8C56T7

Cell cycle organisation > DNA replication > preinitiation > MCM replicative DNA helicase complex > associated component BICE1 (1):
- Lj1P1166T28
